Cell wall organisation > hemicellulose > xyloglucan > modification and degradation
Amborella trichopoda, MapMan bin assignment (PLAZA 5.0)

Identifier: 21.2.1.2
Parent bin: Cell wall organisation > hemicellulose > xyloglucan
Child terms with annotated genes: Cell wall organisation > hemicellulose > xyloglucan > modification and degradation > xyloglucan O-acetyltransferase (AXY9) (1); Cell wall organisation > hemicellulose > xyloglucan > modification and degradation > xyloglucan O-acetyltransferase (AXY4) (1); Cell wall organisation > hemicellulose > xyloglucan > modification and degradation > 1,2-alpha-fucosidase (2); Cell wall organisation > hemicellulose > xyloglucan > modification and degradation > 1,2-beta-galactosidase (2); Cell wall organisation > hemicellulose > xyloglucan > modification and degradation > 1,6-alpha-xylosidase (3); Cell wall organisation > hemicellulose > xyloglucan > modification and degradation > xyloglucan endotransglucosylase/hydrolase (1); Cell wall organisation > hemicellulose > xyloglucan > modification and degradation > alpha-L-fucosidase (FXG) (1)

Cell wall organisation > hemicellulose > xyloglucan > modification and degradation > xyloglucan O-acetyltransferase (AXY9) (1):
ATR0807G162

Cell wall organisation > hemicellulose > xyloglucan > modification and degradation > xyloglucan O-acetyltransferase (AXY4) (1):
ATR1149G036

Cell wall organisation > hemicellulose > xyloglucan > modification and degradation > 1,2-alpha-fucosidase (2):
- ATR0205G005
- ATR0661G369

Cell wall organisation > hemicellulose > xyloglucan > modification and degradation > 1,2-beta-galactosidase (2):
- ATR0115G027
- ATR0709G011

Cell wall organisation > hemicellulose > xyloglucan > modification and degradation > 1,6-alpha-xylosidase (3):
- ATR1098G010
- ATR1125G040
- ATR1125G118

Cell wall organisation > hemicellulose > xyloglucan > modification and degradation > xyloglucan endotransglucosylase/hydrolase (1):
- ATR1158G013

Cell wall organisation > hemicellulose > xyloglucan > modification and degradation > alpha-L-fucosidase (FXG) (1):
ATR0824G227
